Flavin biosynthesis

Organism: Camelina sativa
Source: Plant Reactome R-CST-1119379; GO: FAD biosynthetic process (GO:0006747)

Inferred computationally, by protein orthology, from the curated rice pathway; names of forms and residue numbers follow that pathway's proteins.

Parent pathway: Cofactor biosyntheses

Steps in order:

Step 1. GTP cyclohydrolase II
Inputs: 3 H2O + GTP
Outputs: 2,5-diamino-6-(ribosylamino)-4-(3H)-pyrimidinone 5'-phosphate + PPi + HCOOH
Takes place in: cytosol
Catalyst: GTP cyclohydrolase II, GTP cyclohydrolase II activity (EC 3.5.4.25)
Where:
  2,5-diamino-6-(ribosylamino)-4-(3H)-pyrimidinone 5'-phosphate = 2,5-diamino-4-hydroxy-6-(5-phosphoribosylamino)pyrimidine
  HCOOH = formate
  GTP cyclohydrolase II = any of Homologues of riboflavin biosynthesis protein ribAB (LOC_OS02G36340.1), Homologues of riboflavin biosynthesis protein ribAB (LOC_OS05G38570.1)
  Homologues of riboflavin biosynthesis protein ribAB (LOC_OS02G36340.1) = any of LOC104762586, LOC104702781, LOC104742332, Csa16g044200, LOC104713687, Csa19g058210, LOC104727060, Csa12g023170
  Homologues of riboflavin biosynthesis protein ribAB (LOC_OS05G38570.1) = any of LOC104737066, LOC104726566, LOC104762090
Leads to: step 2

Step 2. diaminohydroxyphosphoribosylaminopyrimidine deaminase
Inputs: 2,5-diamino-6-(ribosylamino)-4-(3H)-pyrimidinone 5'-phosphate + H2O
Outputs: 5-amino-6-(5'-phosphoribosylamino)uracil + NH3
Takes place in: cytosol
Catalyst: Homologues of riboflavin biosynthesis protein ribD (LOC_OS03G02600.1), diaminohydroxyphosphoribosylaminopyrimidine deaminase activity (EC 3.5.4.26)
Where:
  5-amino-6-(5'-phosphoribosylamino)uracil = 5-amino-6-(5-phospho-beta-D-ribosylamino)uracil
  Homologues of riboflavin biosynthesis protein ribD (LOC_OS03G02600.1) = any of LOC104718241, LOC104722967
Leads to: step 3

Step 3. 5-amino-6-(5-phosphoribosylamino)uracil reductase
Inputs: 5-amino-6-(5'-phosphoribosylamino)uracil + NADPH + H+
Outputs: 5-amino-6-(5'-phosphoribitylamino)uracil + NADP+
Takes place in: cytosol
Catalyst: Homologues of riboflavin biosynthesis protein ribD (LOC_OS03G02600.1), 5-amino-6-(5-phosphoribosylamino)uracil reductase activity (EC 1.1.1.193)
Where:
  5-amino-6-(5'-phosphoribitylamino)uracil = 5-amino-6-(5-phospho-D-ribitylamino)uracil

Step 4. riboflavin synthase
Inputs: 6,7-dimethyl-8-(1-D-ribityl)lumazine
Outputs: 5-amino-6-ribitylamino-2,4(1H,3H)-pyrimidinedione + RIB
Takes place in: cytosol
Catalyst: Homologues of riboflavin synthase (LOC_OS04G42000.1), riboflavin synthase activity (EC 2.5.1.9)
Where:
  5-amino-6-ribitylamino-2,4(1H,3H)-pyrimidinedione = 5-amino-6-(D-ribitylamino)uracil
  RIB = riboflavin(1-)
  Homologues of riboflavin synthase (LOC_OS04G42000.1) = any of LOC104793343, LOC104784934, LOC104782946
Leads to: step 5

Step 5. riboflavin kinase
Inputs: RIB + ATP
Outputs: FMN + ADP
Takes place in: cytosol
Catalyst: riboflavin kinase, riboflavin kinase activity (EC 2.7.1.26)
Where:
  riboflavin kinase = any of Homologues of haloacid dehalogenase-like hydrolase domain-containing protein 1A (LOC_OS10G32730.1), Homologues of FAD synthetase (LOC_OS03G58710.1)
  Homologues of haloacid dehalogenase-like hydrolase domain-containing protein 1A (LOC_OS10G32730.1) = any of LOC104731393, Csa10g021940, Csa11g024970
  Homologues of FAD synthetase (LOC_OS03G58710.1) = any of Csa13g010390, LOC104769042, Csa13g027910, Csa08g017680
Leads to: step 6

Step 6. FAD synthetase
Inputs: FMN + ATP
Outputs: FAD + PPi
Takes place in: cytosol
Catalyst: Homologues of FAD synthetase (LOC_OS03G58710.1), FMN adenylyltransferase activity (EC 2.7.7.2)

Participating genes (23): Csa08g017680, Csa10g021940, Csa11g024970, Csa12g023170, Csa13g010390, Csa13g027910, Csa16g044200, Csa19g058210, LOC104702781, LOC104713687, LOC104718241, LOC104722967, LOC104726566, LOC104727060, LOC104731393, LOC104737066, LOC104742332, LOC104762090, LOC104762586, LOC104769042, LOC104782946, LOC104784934, LOC104793343